# Valine, leucine and isoleucine biosynthesis - Oscillatoria nigro-viridis
KEGG pathway oni00290
Organism: Oscillatoria nigro-viridis (Prokaryotes > Bacteria > Cyanobacteriota > Phormidium)
Projected from a reference pathway through KEGG orthologs, so not all of it need apply to this organism.
Class: Metabolism > Amino acid metabolism

Valine/isoleucine biosynthesis, pyruvate => valine / 2-oxobutanoate => isoleucine (module M00019, complete in this genome):
Step 1: Pyruvate => (S)-2-Acetolactate. (S)-2-Acetolactate + CO2 <=> 2 Pyruvate (R00226, EC 2.2.1.6). Catalysed by acetolactate synthase I/II/III large subunit: Osc7112_0128, Osc7112_0955; acetolactate synthase I/III small subunit: Osc7112_0990.
Step 2: (S)-2-Acetolactate <=> 3-Hydroxy-3-methyl-2-oxobutanoic acid (R05071, EC 1.1.1.86). Catalysed by ketol-acid reductoisomerase: Osc7112_2084.
Step 3: 3-Hydroxy-3-methyl-2-oxobutanoic acid <=> (R)-2,3-Dihydroxy-3-methylbutanoate. (R)-2,3-Dihydroxy-3-methylbutanoate + NADP+ <=> 3-Hydroxy-3-methyl-2-oxobutanoic acid + NADPH + H+ (R04440, EC 1.1.1.86). Catalysed by ketol-acid reductoisomerase: Osc7112_2084.
  Alternative to steps 2-3: (S)-2-Acetolactate => (R)-2,3-Dihydroxy-3-methylbutanoate. (R)-2,3-Dihydroxy-3-methylbutanoate + NADP+ <=> (S)-2-Acetolactate + NADPH + H+ (R04439, EC 1.1.1.86). Catalysed by ketol-acid reductoisomerase: Osc7112_2084.
Step 4: (R)-2,3-Dihydroxy-3-methylbutanoate => 3-Methyl-2-oxobutanoic acid. (R)-2,3-Dihydroxy-3-methylbutanoate <=> 3-Methyl-2-oxobutanoic acid + H2O (R04441, EC 4.2.1.9). Catalysed by dihydroxy-acid dehydratase: Osc7112_5893.
Step 5: 3-Methyl-2-oxobutanoic acid => L-Valine. L-Valine + 2-Oxoglutarate <=> 3-Methyl-2-oxobutanoic acid + L-Glutamate (R01214, EC 2.6.1.42). Catalysed by branched-chain amino acid aminotransferase: Osc7112_3912.
Step 6: New starting compound: 2-Oxobutanoate => (S)-2-Aceto-2-hydroxybutanoate. Pyruvate + 2-Oxobutanoate <=> (S)-2-Aceto-2-hydroxybutanoate + CO2 (R08648, EC 2.2.1.6). Catalysed by acetolactate synthase I/II/III large subunit: Osc7112_0128, Osc7112_0955; acetolactate synthase I/III small subunit: Osc7112_0990.
Step 7: (S)-2-Aceto-2-hydroxybutanoate <=> (R)-3-Hydroxy-3-methyl-2-oxopentanoate (R05069, EC 1.1.1.86). Catalysed by ketol-acid reductoisomerase: Osc7112_2084.
Step 8: (R)-3-Hydroxy-3-methyl-2-oxopentanoate <=> (R)-2,3-Dihydroxy-3-methylpentanoate. (R)-2,3-Dihydroxy-3-methylpentanoate + NADP+ <=> (R)-3-Hydroxy-3-methyl-2-oxopentanoate + NADPH + H+ (R05068, EC 1.1.1.86). Catalysed by ketol-acid reductoisomerase: Osc7112_2084.
Step 9: (R)-2,3-Dihydroxy-3-methylpentanoate => (S)-3-Methyl-2-oxopentanoic acid. (R)-2,3-Dihydroxy-3-methylpentanoate <=> (S)-3-Methyl-2-oxopentanoic acid + H2O (R05070, EC 4.2.1.9). Catalysed by dihydroxy-acid dehydratase: Osc7112_5893.
Step 10: (S)-3-Methyl-2-oxopentanoic acid => L-Isoleucine. L-Isoleucine + 2-Oxoglutarate <=> (S)-3-Methyl-2-oxopentanoic acid + L-Glutamate (R02199, EC 2.6.1.42). Catalysed by branched-chain amino acid aminotransferase: Osc7112_3912.

Leucine biosynthesis, 2-oxoisovalerate => 2-oxoisocaproate (module M00432, complete in this genome):
Step 1: 3-Methyl-2-oxobutanoic acid + Acetyl-CoA => alpha-Isopropylmalate. alpha-Isopropylmalate + CoA <=> Acetyl-CoA + 3-Methyl-2-oxobutanoic acid + H2O (R01213, EC 2.3.3.13). Catalysed by 2-isopropylmalate synthase: Osc7112_0590, Osc7112_3495.
Step 2: alpha-Isopropylmalate <=> (2R,3S)-3-Isopropylmalate. alpha-Isopropylmalate <=> 2-Isopropylmaleate + H2O (R03968, EC 4.2.1.33). Catalysed by 3-isopropylmalate/(R)-2-methylmalate dehydratase large subunit: Osc7112_3405; 3-isopropylmalate/(R)-2-methylmalate dehydratase small subunit: Osc7112_5295. Then: (2R,3S)-3-Isopropylmalate <=> 2-Isopropylmaleate + H2O (R04001, EC 4.2.1.33). Catalysed by 3-isopropylmalate/(R)-2-methylmalate dehydratase large subunit: Osc7112_3405; 3-isopropylmalate/(R)-2-methylmalate dehydratase small subunit: Osc7112_5295.
Step 3: (2R,3S)-3-Isopropylmalate => 4-Methyl-2-oxopentanoate. (2R,3S)-3-Isopropylmalate + NAD+ <=> (2S)-2-Isopropyl-3-oxosuccinate + NADH + H+ (R04426, EC 1.1.1.85). Catalysed by 3-isopropylmalate dehydrogenase: Osc7112_1654. Then: 4-Methyl-2-oxopentanoate + CO2 <=> (2S)-2-Isopropyl-3-oxosuccinate (R01652). Non-enzymatic.

Isoleucine biosynthesis, pyruvate => 2-oxobutanoate (module M00535, partly present):
Step 1: Pyruvate => (R)-2-Methylmalate. Reaction R07399. No gene is listed for this step.
Step 2: (R)-2-Methylmalate => 2-Methylmaleate. (R)-2-Methylmalate <=> 2-Methylmaleate + H2O (R03896, EC 4.2.1.35). Catalysed by 3-isopropylmalate/(R)-2-methylmalate dehydratase large subunit: Osc7112_3405; 3-isopropylmalate/(R)-2-methylmalate dehydratase small subunit: Osc7112_5295.
Step 3: 2-Methylmaleate => D-erythro-3-Methylmalate. 2-Methylmaleate + H2O <=> D-erythro-3-Methylmalate (R03898, EC 4.2.1.35). Catalysed by 3-isopropylmalate/(R)-2-methylmalate dehydratase large subunit: Osc7112_3405; 3-isopropylmalate/(R)-2-methylmalate dehydratase small subunit: Osc7112_5295.
Step 4: D-erythro-3-Methylmalate => 2-Oxobutanoate. 2-Oxobutanoate + CO2 + NADH + H+ <=> D-erythro-3-Methylmalate + NAD+ (R00994, EC 1.1.1.85). Catalysed by 3-isopropylmalate dehydrogenase: Osc7112_1654.

Further reactions:
  L-Threonine => 2-Oxobutanoate. L-Threonine <=> 2-Oxobutanoate + Ammonia (R00996, EC 4.3.1.19). Catalysed by threonine dehydratase: Osc7112_3834.
  3-Methyl-2-oxobutanoic acid <=> L-Valine. L-Valine + Pyruvate <=> 3-Methyl-2-oxobutanoic acid + L-Alanine (R01215, EC 2.6.1.66). Catalysed by valine--pyruvate aminotransferase: Osc7112_3568.
  L-Leucine <=> 4-Methyl-2-oxopentanoate. L-Leucine + 2-Oxoglutarate <=> 4-Methyl-2-oxopentanoate + L-Glutamate (R01090, EC 2.6.1.42). Catalysed by branched-chain amino acid aminotransferase: Osc7112_3912.

Modules complete in this genome:
  Valine/isoleucine biosynthesis, pyruvate => valine / 2-oxobutanoate => isoleucine (M00019)
  Isoleucine biosynthesis, threonine => 2-oxobutanoate => isoleucine (M00570)
  Leucine biosynthesis, 2-oxoisovalerate => 2-oxoisocaproate (M00432)
